Organism: Physcomitrium patens
Source: MapMan bin assignment (MapMan store resource 542)

Genes assigned to this bin (2):
- pp3c14_4980v3.1
- pp3c20_5720v3.1

MapMan bin: Plant reproduction > gametogenesis > female gametophyt > germ cell differentiation factor (RKD)
Identifier: 28.2.3.1
Parent bin: Plant reproduction > gametogenesis > female gametophyt
